IMP biosynthesis via salvage pathway in Janibacter melonis

Class: Purine metabolism. Proteins placed by automatic annotation (unreviewed entries).

Sub-pathway: IMP from hypoxanthine
Step 1 of 1: hypoxanthine phosphoribosyltransferase (EC 2.4.2.8). Genes: AWH69_05700 (A0A176QCQ9)
  GMP + diphosphate = guanine + 5-phospho-alpha-D-ribose 1-diphosphate [RHEA:25424]
  IMP + diphosphate = hypoxanthine + 5-phospho-alpha-D-ribose 1-diphosphate [RHEA:17973]
